Organism: Carica papaya
Source: PapayaCyc enzyme list, placed on PMN pathways by enzyme name (computationally predicted pathway/genome database)

Steps:
1. chorismate + L-glutamine => 4-amino-4-deoxychorismate + L-glutamate (EC 2.6.1.85)
   enzyme: 4-amino-4-deoxychorismate synthase, encoded by EVM.TU.SUPERCONTIG_53.70
2. 4-amino-4-deoxychorismate => H+ + 4-aminobenzoate + pyruvate (EC 4.1.3.38)
   enzyme: aminodeoxychorismate lyase, encoded by EVM.TU.SUPERCONTIG_48.18, EVM.TU.SUPERCONTIG_131.90

Genes (3): EVM.TU.SUPERCONTIG_53.70, EVM.TU.SUPERCONTIG_48.18, EVM.TU.SUPERCONTIG_131.90

The pathway described above is: 4-aminobenzoate biosynthesis

Identifier: PWY-6543
Synonyms: pABA biosynthesis I; plastidial PABA biosynthesis; PABA biosynthesis in plastids; p-aminobenzoate biosynthesis I
Pathway class: 4-Aminobenzoate Biosynthesis
Linked pathways: 4-aminobenzoate -> tetrahydrofolate biosynthesis I
Evidence in the reference record: experimental

Summary (from the reference record of this pathway):
4-Aminobenzoate is an important metabolic intermediate, leading to the biosynthesis of various products such as folates, ubiquinone (in eukaryotes), and various bacterial antibiotics (e.g.. candicidin). 4-Aminobenzoate is produced from chorismate in two steps. In the first step EC 2.6.1.85, aminodeoxychorismate synthase, synthesizes 4-amino-4-deoxychorismate from chorismate and L-glutamine. The enzyme is composed from two subunit, PabA and PabB (in some organisms they are fused together into a bifunctional protein). PabA functions as a glutaminase, but only when in complex with PabB. PabB is an aminodeoxychorismate synthase that utilizes chorismate, and the nacent ammonia derived from glutamine hydrolysis by PabA, as substrates. In the absence of PabA, PabB can utilize added ammonia (at a reduced rate) to aminate chorismate and produce 4-amino-4-deoxychorismate [PMID 1637823, 2251281]. In the second step EC 4.1.3.38, aminodeoxychorismate lyase (PabC), forms the final product. The reaction involves the elimination of pyruvate from 4-amino-4-deoxychorismate with concomitant aromatization of the cyclohexadiene ring. The enzyme is classified as an α,β-lyase of the fold-type IV family, and requires pyridoxal 5'-phosphate for activity [PMID 11011151].
